Multi-process regulation > Programmed Cell Death (PCD) system > BON-interacting PCD co-suppressor (BAP)
Brassica oleracea, MapMan bin assignment (PLAZA 5.0)

Identifier: 27.2.6
Parent bin: Multi-process regulation > Programmed Cell Death (PCD) system

Genes assigned to this bin (6):
BolC8t51187H BolC2t09817H BolC4t28680H BolC4t24700H BolC4t22291H BolC3t15376H
